CTP biosynthesis via de novo pathway in Kribbella turkmenica

Class: Pyrimidine metabolism. Proteins placed by automatic annotation (unreviewed entries).

Sub-pathway: UDP from UMP (UMPK route)
Step 1 of 1: UMP kinase (EC 2.7.4.22). Genes: pyrH (E1218_04055, A0A4R4XFB3), pyrH (E1218_16365, A0A4V2YFT7)
  UMP + ATP = UDP + ADP [RHEA:24400]

Sub-pathway: CTP from UDP
Step 2 of 2: CTP synthase (glutamine hydrolyzing) (EC 6.3.4.2). Genes: E1218_13320 (A0A4R4X7I9)
  UTP + L-glutamine + ATP + H2O = CTP + L-glutamate + ADP + phosphate + 2 H(+) [RHEA:26426]
Step 2 of 2: CTP synthase (glutamine hydrolyzing) (EC 6.3.4.2). Genes: pyrG (E1218_22145, A0A4R4WSX3)
  UTP + L-glutamine + ATP + H2O = CTP + L-glutamate + ADP + phosphate + 2 H(+) [RHEA:26426]
  UTP + NH4(+) + ATP = CTP + ADP + phosphate + 2 H(+) [RHEA:16597]
  L-glutamine + H2O = L-glutamate + NH4(+) [RHEA:15889]
